# Gorai.005G049300 targets (part 2 of 2)

Organism: Gossypium raimondii
Source: PlantRegMap
Method: promoter scan with the factor's binding motif, no further support

Genes with the motif in their promoter, continued:
Gorai.002G043300, Gorai.011G131400, Gorai.011G004300, Gorai.003G110200, Gorai.013G272000, Gorai.009G030200, Gorai.005G249000, Gorai.007G267900, Gorai.002G005800, Gorai.006G200400, Gorai.007G369100, Gorai.013G132200, Gorai.006G025500, Gorai.004G160800, Gorai.010G012400, Gorai.006G140800, Gorai.006G029900, Gorai.007G154900, Gorai.005G177200, Gorai.001G166800, Gorai.009G189600, Gorai.010G047700, Gorai.004G109500, Gorai.011G096500, Gorai.N027200,
Gorai.N024800, Gorai.008G161300, Gorai.006G075300, Gorai.001G182400, Gorai.008G196100, Gorai.007G120800, Gorai.010G094600, Gorai.012G011600, Gorai.004G063100, Gorai.002G221200, Gorai.001G026200, Gorai.007G359000, Gorai.008G024900, Gorai.002G019700, Gorai.012G095400, Gorai.010G244200, Gorai.010G063700, Gorai.011G203200, Gorai.010G122500, Gorai.004G218200, Gorai.006G249800, Gorai.002G268000, Gorai.006G133000, Gorai.009G442200, Gorai.005G030900,
Gorai.001G077200, Gorai.006G141600, Gorai.004G189900, Gorai.005G106700, Gorai.009G124300, Gorai.011G251900, Gorai.008G298600, Gorai.006G003700, Gorai.009G352900, Gorai.009G143500, Gorai.002G134700, Gorai.006G163200, Gorai.001G257500, Gorai.013G208900, Gorai.011G276200, Gorai.006G208400, Gorai.007G066200, Gorai.007G278200, Gorai.004G261400, Gorai.002G127800, Gorai.003G064300, Gorai.002G239300, Gorai.012G010400, Gorai.009G196900, Gorai.011G222000,
Gorai.012G095600, Gorai.007G223400, Gorai.012G012200, Gorai.009G216800, Gorai.006G273100, Gorai.011G034700, Gorai.006G173900, Gorai.009G426600, Gorai.007G076500, Gorai.007G028400, Gorai.009G388400, Gorai.008G047700, Gorai.005G057000, Gorai.012G098700, Gorai.002G209800, Gorai.007G318800, Gorai.002G001500, Gorai.001G165600, Gorai.012G139900, Gorai.006G066300, Gorai.001G221800, Gorai.003G166100, Gorai.009G383200, Gorai.005G211000, Gorai.013G254300,
Gorai.001G015800, Gorai.005G249100, Gorai.002G227300, Gorai.005G004600, Gorai.012G115000, Gorai.009G087300, Gorai.013G096100, Gorai.002G177100, Gorai.007G242400, Gorai.007G251300, Gorai.007G354900, Gorai.010G242600, Gorai.007G073700, Gorai.009G159700, Gorai.010G086900, Gorai.013G135500, Gorai.001G266200, Gorai.004G263600, Gorai.009G168300, Gorai.004G272900, Gorai.013G139300, Gorai.003G115000, Gorai.007G106400, Gorai.009G046700, Gorai.009G380800,
Gorai.001G086300, Gorai.002G131100, Gorai.003G051700, Gorai.010G149000, Gorai.010G256700, Gorai.010G056200, Gorai.009G080300, Gorai.010G031000, Gorai.004G167400, Gorai.010G055300, Gorai.010G168200, Gorai.009G302900, Gorai.002G184200, Gorai.009G018300, Gorai.009G445600, Gorai.007G360600, Gorai.003G142300, Gorai.010G194500, Gorai.N009400, Gorai.006G064600, Gorai.008G116100, Gorai.009G452100, Gorai.013G144100, Gorai.008G283700, Gorai.012G171900,
Gorai.009G438000, Gorai.001G040000, Gorai.011G049400, Gorai.012G169400, Gorai.011G277400, Gorai.009G311300, Gorai.011G029700, Gorai.001G077700, Gorai.002G097700, Gorai.006G038700, Gorai.007G248100, Gorai.009G427400, Gorai.013G077100, Gorai.005G214000, Gorai.011G231900, Gorai.011G134000, Gorai.009G400900, Gorai.008G057900, Gorai.002G238700, Gorai.011G143300, Gorai.002G147700, Gorai.008G237200, Gorai.007G356100, Gorai.007G100200, Gorai.007G216400,
Gorai.004G232100, Gorai.009G050600, Gorai.003G136200, Gorai.005G007000, Gorai.009G382300, Gorai.007G012000, Gorai.012G119400, Gorai.006G199700, Gorai.007G288500, Gorai.011G075200, Gorai.007G271800, Gorai.001G171000, Gorai.002G205600, Gorai.012G023200, Gorai.006G206800, Gorai.009G379200, Gorai.008G153400, Gorai.011G053900, Gorai.005G151300, Gorai.009G144200, Gorai.007G300900, Gorai.001G022100, Gorai.013G201700, Gorai.006G205700, Gorai.005G026900,
Gorai.003G022900, Gorai.006G164500, Gorai.011G089000, Gorai.006G116600, Gorai.004G048200, Gorai.001G151900, Gorai.005G088300, Gorai.002G042300, Gorai.010G104200, Gorai.011G276700, Gorai.007G129600, Gorai.013G211600, Gorai.003G070700, Gorai.013G260400, Gorai.005G267900, Gorai.005G049200, Gorai.009G038200, Gorai.012G100200, Gorai.011G224200, Gorai.004G095000, Gorai.012G162000, Gorai.005G024600, Gorai.002G086000, Gorai.011G063000, Gorai.010G250700,
Gorai.001G101800, Gorai.012G184100, Gorai.010G177100, Gorai.008G175800, Gorai.004G191800, Gorai.005G095900, Gorai.005G060700, Gorai.007G117900, Gorai.009G293700, Gorai.009G087200, Gorai.003G184600, Gorai.010G214700, Gorai.012G057500, Gorai.008G018600, Gorai.013G189300, Gorai.007G318300, Gorai.012G133200, Gorai.002G149900, Gorai.001G131600, Gorai.007G092300, Gorai.011G228000, Gorai.011G292700, Gorai.005G230800, Gorai.011G120300, Gorai.005G081800,
Gorai.001G119300, Gorai.002G175600, Gorai.002G016800, Gorai.013G082000, Gorai.009G001200, Gorai.005G012600, Gorai.008G134500, Gorai.002G155700, Gorai.009G112600, Gorai.004G121700, Gorai.001G187900, Gorai.011G083800, Gorai.003G024900, Gorai.013G183600, Gorai.004G214700, Gorai.007G367900, Gorai.009G195600, Gorai.008G118200, Gorai.007G145200, Gorai.004G131100, Gorai.011G103600, Gorai.004G093000, Gorai.008G123300, Gorai.010G005500, Gorai.007G127400,
Gorai.003G147800, Gorai.011G240000, Gorai.005G117100, Gorai.009G124600, Gorai.004G094000, Gorai.004G230400, Gorai.008G033000, Gorai.007G358100, Gorai.011G094300, Gorai.010G017300, Gorai.011G216000, Gorai.004G067900, Gorai.003G102800, Gorai.008G178500, Gorai.012G043500, Gorai.010G161600, Gorai.010G234000, Gorai.007G110200, Gorai.007G034800, Gorai.004G045300, Gorai.012G092700, Gorai.013G270700, Gorai.007G312400, Gorai.013G255400, Gorai.009G205400,
Gorai.001G081200, Gorai.005G145500, Gorai.007G112500, Gorai.001G162300, Gorai.012G043300, Gorai.010G164600, Gorai.012G136100, Gorai.007G373400, Gorai.013G108500, Gorai.011G001200, Gorai.005G113300, Gorai.011G129900, Gorai.013G213000, Gorai.010G088100, Gorai.008G059100, Gorai.005G254100, Gorai.006G156300, Gorai.012G030100, Gorai.011G096000, Gorai.001G267200, Gorai.005G243000, Gorai.001G030700, Gorai.011G086300, Gorai.013G109800, Gorai.003G006800,
Gorai.006G193400, Gorai.008G254600, Gorai.005G155900, Gorai.009G376700, Gorai.012G166700, Gorai.009G309600, Gorai.007G281100, Gorai.001G252700, Gorai.010G127200, Gorai.009G051200, Gorai.001G019100, Gorai.004G174400, Gorai.004G036900, Gorai.009G382000, Gorai.002G083100, Gorai.008G185100, Gorai.010G084600, Gorai.002G044400, Gorai.001G170000, Gorai.012G122400, Gorai.011G046400, Gorai.011G019200, Gorai.002G166600, Gorai.012G131000, Gorai.010G116300,
Gorai.009G425900, Gorai.010G001500, Gorai.010G025200, Gorai.010G079600, Gorai.010G183000, Gorai.005G050800, Gorai.008G284500, Gorai.006G155500, Gorai.008G158200, Gorai.004G070400, Gorai.005G034500, Gorai.002G028800, Gorai.008G211800, Gorai.013G041800, Gorai.004G015900, Gorai.009G272800, Gorai.007G107400, Gorai.013G171500, Gorai.009G270800, Gorai.006G255600, Gorai.006G144300, Gorai.009G195900, Gorai.003G023900, Gorai.002G254800, Gorai.008G074900,
Gorai.009G222500, Gorai.007G187800, Gorai.008G071700, Gorai.001G025000, Gorai.006G265800, Gorai.005G164900, Gorai.010G009600, Gorai.002G097300, Gorai.007G211900, Gorai.009G227200, Gorai.010G185700, Gorai.005G172400, Gorai.007G038900, Gorai.001G242800, Gorai.012G176200, Gorai.013G198700, Gorai.013G085200, Gorai.006G115900, Gorai.004G009700, Gorai.005G110300, Gorai.005G251300, Gorai.010G033900, Gorai.008G189800, Gorai.008G135600, Gorai.003G118400,
Gorai.001G159700, Gorai.007G313900, Gorai.004G226900, Gorai.001G161900, Gorai.010G092800, Gorai.005G065500, Gorai.001G079200, Gorai.002G025500, Gorai.009G201600, Gorai.011G242500, Gorai.011G064500, Gorai.009G408400, Gorai.006G200500, Gorai.004G094400, Gorai.006G155600, Gorai.010G231600, Gorai.013G182600, Gorai.011G192000, Gorai.013G083000, Gorai.013G137100, Gorai.001G110700, Gorai.013G087700, Gorai.004G004300, Gorai.003G079200, Gorai.006G274400,
Gorai.007G072100, Gorai.012G020100, Gorai.006G216600, Gorai.003G181900, Gorai.012G060800, Gorai.011G000600, Gorai.008G042100, Gorai.007G111400, Gorai.006G225100, Gorai.013G165900, Gorai.009G088800, Gorai.006G220700, Gorai.013G013500, Gorai.003G151000, Gorai.004G202200, Gorai.009G376400, Gorai.013G207400, Gorai.007G011700, Gorai.003G184500, Gorai.011G068400, Gorai.010G112600, Gorai.002G047700, Gorai.007G300200, Gorai.003G057100, Gorai.012G030800,
Gorai.012G024100, Gorai.009G035200, Gorai.004G015700, Gorai.009G384500, Gorai.002G226700, Gorai.004G142500, Gorai.004G143900, Gorai.007G266700, Gorai.009G147000, Gorai.007G257500, Gorai.002G212100, Gorai.011G011200, Gorai.003G024600, Gorai.013G268900, Gorai.002G181000, Gorai.003G185200, Gorai.005G009700, Gorai.011G228900, Gorai.009G407200, Gorai.006G025000, Gorai.001G164600, Gorai.010G014300, Gorai.003G164600, Gorai.002G017900, Gorai.011G044300,
Gorai.006G016300, Gorai.002G110800, Gorai.005G171900, Gorai.010G248000, Gorai.006G226500, Gorai.002G240700, Gorai.007G183300, Gorai.009G068400, Gorai.012G124500, Gorai.007G164200, Gorai.002G045600, Gorai.006G169800, Gorai.009G162500, Gorai.003G103300, Gorai.008G244900, Gorai.005G143600, Gorai.009G101000, Gorai.008G088400, Gorai.008G291800, Gorai.007G192400, Gorai.009G119700, Gorai.004G159100, Gorai.007G240500, Gorai.004G179300, Gorai.013G232400,
Gorai.011G256700, Gorai.013G029300, Gorai.009G169900, Gorai.009G289700, Gorai.013G042000, Gorai.004G246900, Gorai.013G213100, Gorai.009G245200, Gorai.008G104200, Gorai.012G113500, Gorai.001G091200, Gorai.006G091000, Gorai.009G036200, Gorai.012G013300, Gorai.001G084200, Gorai.005G061900, Gorai.012G146000, Gorai.009G206700, Gorai.004G055000, Gorai.011G184100, Gorai.005G156400, Gorai.007G271100, Gorai.012G136200, Gorai.001G149700, Gorai.012G036100,
Gorai.008G045100, Gorai.008G125100, Gorai.006G193600, Gorai.005G051600, Gorai.006G005800, Gorai.004G262700, Gorai.001G241600, Gorai.007G127500, Gorai.013G079800, Gorai.009G281800, Gorai.012G009200, Gorai.010G190600, Gorai.004G255300, Gorai.012G159700, Gorai.013G028700, Gorai.011G209000, Gorai.001G266900, Gorai.007G088600, Gorai.013G135300, Gorai.005G247100, Gorai.006G098400, Gorai.013G067500, Gorai.009G351500, Gorai.006G250300, Gorai.003G029600,
Gorai.006G167800, Gorai.009G341200, Gorai.003G123900, Gorai.002G202700, Gorai.005G202800, Gorai.006G272000, Gorai.010G019400, Gorai.009G211100, Gorai.012G058800, Gorai.008G125200, Gorai.012G171500, Gorai.004G225500, Gorai.011G093500, Gorai.012G025900, Gorai.009G401200, Gorai.002G069500, Gorai.009G378900, Gorai.005G024700, Gorai.009G197500, Gorai.013G051400, Gorai.008G070500, Gorai.004G007800, Gorai.006G183800, Gorai.011G025200, Gorai.007G191900,
Gorai.007G151000, Gorai.004G281700, Gorai.010G168000, Gorai.006G241900, Gorai.011G162700, Gorai.006G090900, Gorai.008G230900, Gorai.006G174500, Gorai.003G161800, Gorai.008G154100, Gorai.008G082400, Gorai.005G035100, Gorai.012G176400, Gorai.002G114800, Gorai.002G083800, Gorai.010G176500, Gorai.013G042600, Gorai.010G071500, Gorai.006G123600, Gorai.004G265300, Gorai.004G220100, Gorai.007G374600, Gorai.013G028900, Gorai.005G263500, Gorai.007G065100,
Gorai.007G055900, Gorai.013G022400, Gorai.007G058400, Gorai.010G163400, Gorai.010G256600, Gorai.007G086000, Gorai.005G010200, Gorai.009G218500, Gorai.004G256100, Gorai.003G106900, Gorai.011G229100, Gorai.002G107700, Gorai.008G195600, Gorai.012G004400, Gorai.009G306500, Gorai.009G374500, Gorai.013G229100, Gorai.009G260400, Gorai.006G102400, Gorai.009G238900, Gorai.010G223300, Gorai.013G215500, Gorai.002G026700, Gorai.004G029100, Gorai.011G095300,
Gorai.009G377900, Gorai.013G230200, Gorai.013G149800, Gorai.007G081200, Gorai.003G119300, Gorai.003G182200, Gorai.013G000900, Gorai.010G145100, Gorai.007G192700, Gorai.001G166500, Gorai.011G036800, Gorai.011G139400, Gorai.007G038700, Gorai.013G169900, Gorai.001G029600, Gorai.012G079700, Gorai.004G083300, Gorai.008G100000, Gorai.008G087800, Gorai.006G250100, Gorai.010G037700, Gorai.004G046000, Gorai.001G170700, Gorai.011G065900, Gorai.007G148900,
Gorai.009G080000, Gorai.012G069600, Gorai.008G136400, Gorai.002G100400, Gorai.005G082800, Gorai.011G160300, Gorai.003G150000, Gorai.004G199600, Gorai.003G027900, Gorai.008G279500, Gorai.001G103900, Gorai.004G242900, Gorai.007G124100, Gorai.007G096700, Gorai.013G037500, Gorai.012G125100, Gorai.012G001000, Gorai.013G060200, Gorai.003G042700, Gorai.009G099500, Gorai.007G163400, Gorai.001G117600, Gorai.007G357200, Gorai.005G111300, Gorai.011G145600,
Gorai.002G076200, Gorai.008G026800, Gorai.006G105000, Gorai.007G296000, Gorai.009G110300, Gorai.001G144600, Gorai.009G224400, Gorai.002G037300, Gorai.004G120100, Gorai.006G147200, Gorai.013G108100, Gorai.002G170900, Gorai.005G086300, Gorai.004G198900, Gorai.012G119600, Gorai.008G226400, Gorai.007G356500, Gorai.013G269100, Gorai.011G246700, Gorai.007G358500, Gorai.001G076000, Gorai.004G129700, Gorai.012G159800, Gorai.007G341100, Gorai.008G171600,
Gorai.003G172900, Gorai.008G263200, Gorai.008G139900, Gorai.008G093300, Gorai.003G045400, Gorai.009G344700, Gorai.008G205300, Gorai.013G138700, Gorai.011G141300, Gorai.002G008500, Gorai.002G138000, Gorai.009G170100, Gorai.002G089900, Gorai.013G136800, Gorai.007G309600, Gorai.004G249200, Gorai.004G041700, Gorai.008G296400, Gorai.007G140000, Gorai.004G153700, Gorai.005G185300, Gorai.008G159200, Gorai.005G185400, Gorai.004G263700, Gorai.010G099100,
Gorai.010G196300, Gorai.006G091600, Gorai.001G155900, Gorai.011G233000, Gorai.004G011900, Gorai.008G264100, Gorai.006G044000, Gorai.007G166100, Gorai.013G135900, Gorai.013G135800, Gorai.006G066000, Gorai.007G362500, Gorai.010G057800, Gorai.009G289600, Gorai.002G241800, Gorai.001G194800, Gorai.009G025100, Gorai.013G255000, Gorai.006G046400, Gorai.002G207300, Gorai.002G132600, Gorai.006G033800, Gorai.011G023700, Gorai.007G355200, Gorai.004G139300,
Gorai.009G210700, Gorai.006G254300, Gorai.007G359200, Gorai.012G004800, Gorai.012G089400, Gorai.012G143100, Gorai.004G190700, Gorai.009G104500, Gorai.013G225400, Gorai.009G374300, Gorai.007G012700, Gorai.007G354000, Gorai.011G122700, Gorai.007G068600, Gorai.005G143700, Gorai.012G167000, Gorai.001G204100, Gorai.010G080200, Gorai.001G213300, Gorai.013G083400, Gorai.006G000700, Gorai.004G131300, Gorai.007G181100, Gorai.011G048500, Gorai.009G406700,
Gorai.012G075500, Gorai.007G158900, Gorai.009G181700, Gorai.001G094000, Gorai.009G267900, Gorai.009G095800, Gorai.011G244500, Gorai.001G276700, Gorai.005G013900, Gorai.013G070300, Gorai.002G216000, Gorai.003G001000, Gorai.009G174500, Gorai.008G249600, Gorai.013G019200, Gorai.013G140700, Gorai.011G036100, Gorai.002G130300, Gorai.009G179400, Gorai.004G183900, Gorai.006G192900, Gorai.001G264600, Gorai.003G087500, Gorai.002G088300, Gorai.013G212700,
Gorai.008G111300, Gorai.008G141600, Gorai.010G069200, Gorai.002G021000, Gorai.009G103600, Gorai.004G159700, Gorai.008G079500, Gorai.012G123300, Gorai.004G008400, Gorai.004G057000, Gorai.002G007300, Gorai.001G052200, Gorai.002G044800, Gorai.010G219600, Gorai.004G136600, Gorai.008G263500, Gorai.011G070100, Gorai.008G150700, Gorai.011G257500, Gorai.007G178600, Gorai.005G096700, Gorai.009G313400, Gorai.004G218000, Gorai.012G033800, Gorai.003G182500,
Gorai.009G172300, Gorai.001G057200, Gorai.005G063300, Gorai.006G209800, Gorai.012G166400, Gorai.009G307000, Gorai.007G052100, Gorai.011G187500, Gorai.004G077200, Gorai.003G073500, Gorai.005G010700, Gorai.013G184500, Gorai.012G121500, Gorai.006G033500, Gorai.009G020100, Gorai.010G028400, Gorai.001G026900, Gorai.003G066600, Gorai.001G048100, Gorai.005G073700, Gorai.011G234900, Gorai.002G120400, Gorai.012G135900, Gorai.008G204000, Gorai.008G030900,
Gorai.005G176100, Gorai.009G422400, Gorai.002G015800, Gorai.004G176400, Gorai.008G272100, Gorai.006G194900, Gorai.002G202600, Gorai.005G268400, Gorai.009G217700, Gorai.005G129600, Gorai.009G259200, Gorai.003G160400, Gorai.006G088000, Gorai.006G131300, Gorai.004G151800, Gorai.005G191400, Gorai.013G020700, Gorai.008G064700, Gorai.005G057400, Gorai.004G272500, Gorai.011G262600, Gorai.013G138100, Gorai.008G076500, Gorai.009G384200, Gorai.009G099100,
Gorai.007G023200, Gorai.N021900, Gorai.007G165400, Gorai.006G120100, Gorai.004G212300, Gorai.007G052400, Gorai.008G252000, Gorai.013G208600, Gorai.009G416300, Gorai.001G042700, Gorai.010G001400, Gorai.001G037000, Gorai.011G021200, Gorai.010G181300, Gorai.006G234100, Gorai.009G308500, Gorai.011G199500, Gorai.007G174800, Gorai.002G153000, Gorai.005G195000, Gorai.013G136900, Gorai.011G116900, Gorai.013G043100, Gorai.008G252800, Gorai.001G015000,
Gorai.012G166900, Gorai.011G228200, Gorai.009G244700, Gorai.004G099100, Gorai.011G164100, Gorai.008G191600, Gorai.004G094200, Gorai.009G065800, Gorai.010G245300, Gorai.003G044700, Gorai.008G084400, Gorai.007G349900, Gorai.007G292100, Gorai.008G084200, Gorai.006G041600, Gorai.005G223300, Gorai.002G182500, Gorai.001G215000, Gorai.010G216700, Gorai.009G083800, Gorai.005G232500, Gorai.002G020900, Gorai.009G024200, Gorai.008G030000, Gorai.011G249300,
Gorai.005G160500, Gorai.001G256900, Gorai.004G023000, Gorai.001G058800, Gorai.004G080500, Gorai.009G297000, Gorai.013G080600, Gorai.007G358400, Gorai.005G192000, Gorai.005G001700, Gorai.012G021800, Gorai.006G112400, Gorai.009G299600, Gorai.010G217200, Gorai.013G206400, Gorai.010G066300, Gorai.010G134700, Gorai.011G155100, Gorai.004G285600, Gorai.009G068100, Gorai.009G220300, Gorai.005G215300, Gorai.005G118900, Gorai.009G381700, Gorai.010G071200,
Gorai.010G256100, Gorai.003G103600, Gorai.006G132600, Gorai.010G014700, Gorai.001G259400, Gorai.005G012700, Gorai.004G088800, Gorai.001G252900, Gorai.006G049100, Gorai.011G244300, Gorai.009G113500, Gorai.011G051600, Gorai.006G192400, Gorai.011G277500, Gorai.005G253200, Gorai.013G075700, Gorai.010G100100, Gorai.006G100400, Gorai.001G025600, Gorai.004G047700, Gorai.011G243000, Gorai.004G243800, Gorai.004G293700, Gorai.005G010300, Gorai.002G207500,
Gorai.010G164500, Gorai.009G351200, Gorai.004G210000, Gorai.012G169700, Gorai.001G143200, Gorai.004G085900, Gorai.009G104600, Gorai.009G375700, Gorai.002G160600, Gorai.009G022300, Gorai.010G224500, Gorai.001G059200, Gorai.009G168700, Gorai.003G176500, Gorai.009G242100, Gorai.009G324900, Gorai.011G121700, Gorai.007G225800, Gorai.004G117700, Gorai.009G222100, Gorai.003G089400, Gorai.N012400, Gorai.010G162300, Gorai.005G034900, Gorai.001G067000,
Gorai.011G161100, Gorai.003G051100, Gorai.007G283600, Gorai.005G016600, Gorai.007G143100, Gorai.006G134800, Gorai.005G211700, Gorai.008G220200, Gorai.003G060700, Gorai.006G265100, Gorai.005G172300, Gorai.013G022700, Gorai.003G118600, Gorai.005G005000, Gorai.010G255900, Gorai.005G145700, Gorai.012G099800, Gorai.001G231000, Gorai.004G225200, Gorai.002G170600, Gorai.011G116800, Gorai.002G166100, Gorai.004G161600, Gorai.009G374800, Gorai.008G241100,
Gorai.010G163900, Gorai.011G005500, Gorai.005G088000, Gorai.006G126600, Gorai.005G069700, Gorai.004G080200, Gorai.002G083900, Gorai.002G049000, Gorai.009G129600, Gorai.009G111900, Gorai.002G168800, Gorai.006G156500, Gorai.005G198800, Gorai.003G150100, Gorai.003G091700, Gorai.013G193300, Gorai.012G057900, Gorai.005G068500, Gorai.008G053500, Gorai.012G109800, Gorai.011G154000, Gorai.010G222900, Gorai.004G274400, Gorai.004G079400, Gorai.009G290900,
Gorai.011G188100, Gorai.010G034800, Gorai.009G090900, Gorai.002G005500, Gorai.008G283200, Gorai.005G009600, Gorai.007G203300, Gorai.009G255900, Gorai.007G378100, Gorai.006G216500, Gorai.011G092100, Gorai.013G135600, Gorai.007G267400, Gorai.006G233400, Gorai.011G127900, Gorai.004G160000, Gorai.001G170100, Gorai.005G005300, Gorai.012G089000, Gorai.013G050100, Gorai.004G042500, Gorai.011G222600, Gorai.006G093500, Gorai.001G167300, Gorai.N006700,
Gorai.010G104600, Gorai.007G211300, Gorai.013G156100, Gorai.005G209400, Gorai.002G142000, Gorai.002G102100, Gorai.007G050600, Gorai.008G022900, Gorai.011G003800, Gorai.002G166300, Gorai.010G077000, Gorai.008G246500, Gorai.007G033000, Gorai.011G148000, Gorai.004G121400, Gorai.003G140600, Gorai.012G005200, Gorai.N006600, Gorai.005G164300, Gorai.007G257800, Gorai.009G326300, Gorai.005G181900, Gorai.011G290800, Gorai.008G201700, Gorai.009G037000,
Gorai.003G104600, Gorai.008G170300, Gorai.001G209800, Gorai.007G161000, Gorai.002G110300, Gorai.006G224800, Gorai.006G052400, Gorai.008G021200, Gorai.012G160000, Gorai.001G162500, Gorai.006G226700, Gorai.013G023900, Gorai.003G116800, Gorai.007G174100, Gorai.004G182900, Gorai.005G264200, Gorai.010G239000, Gorai.010G228100, Gorai.010G059500, Gorai.002G182900, Gorai.005G234400, Gorai.009G123700, Gorai.013G065200, Gorai.001G254600, Gorai.006G178900,
Gorai.005G148100, Gorai.006G181600, Gorai.011G162200, Gorai.006G270000, Gorai.009G020500, Gorai.013G094500, Gorai.008G214600, Gorai.001G186600, Gorai.011G288300, Gorai.007G144700, Gorai.010G050600, Gorai.011G065800, Gorai.013G197100, Gorai.002G117400, Gorai.009G020900, Gorai.005G003000, Gorai.001G171100, Gorai.004G137500, Gorai.008G143500, Gorai.007G131900, Gorai.008G119500, Gorai.007G084400, Gorai.013G012900, Gorai.007G125900, Gorai.011G166600,
Gorai.011G100500, Gorai.001G239600, Gorai.008G062100, Gorai.008G079400, Gorai.006G097300, Gorai.006G086200, Gorai.011G036000, Gorai.007G108800, Gorai.008G065400, Gorai.004G194300, Gorai.010G071300, Gorai.002G148500, Gorai.011G217300, Gorai.011G265700, Gorai.012G176100, Gorai.009G157500, Gorai.010G050300, Gorai.004G073400, Gorai.007G371100, Gorai.009G179100, Gorai.004G173800, Gorai.013G258100, Gorai.008G156100, Gorai.013G196800, Gorai.006G195100,
Gorai.004G025800, Gorai.009G378200, Gorai.011G117300, Gorai.004G030200, Gorai.013G133100, Gorai.003G037900, Gorai.007G010200, Gorai.008G092300, Gorai.006G049400, Gorai.001G148200, Gorai.003G163100, Gorai.008G225100, Gorai.002G244700, Gorai.009G132100, Gorai.008G191500, Gorai.012G059300, Gorai.003G171800, Gorai.006G145900, Gorai.004G256300, Gorai.011G230500, Gorai.013G088200, Gorai.006G154900, Gorai.013G095300, Gorai.007G027000, Gorai.007G010700,
Gorai.009G363900, Gorai.012G053700, Gorai.009G234800, Gorai.009G352800, Gorai.002G100700, Gorai.009G190800, Gorai.004G005700, Gorai.008G106600, Gorai.007G168500, Gorai.009G396200, Gorai.010G137200, Gorai.008G092700, Gorai.006G086300, Gorai.005G213100, Gorai.006G268800, Gorai.001G103800, Gorai.009G165400, Gorai.010G053500, Gorai.010G218400, Gorai.005G052600, Gorai.001G186000, Gorai.002G267200, Gorai.002G047200, Gorai.008G295300, Gorai.006G158100,
Gorai.013G176500, Gorai.005G150900, Gorai.007G171900, Gorai.013G093300, Gorai.005G022800, Gorai.009G123800, Gorai.001G248800, Gorai.001G229700, Gorai.009G101500, Gorai.007G272500, Gorai.007G197600, Gorai.004G087500, Gorai.007G049000, Gorai.004G031700, Gorai.009G341300, Gorai.005G031800, Gorai.008G266400, Gorai.011G040300, Gorai.008G138800, Gorai.010G086300, Gorai.009G169800, Gorai.001G243700, Gorai.003G034100, Gorai.004G053100, Gorai.003G012400,
Gorai.004G001800, Gorai.002G122700, Gorai.012G168900, Gorai.012G170100, Gorai.012G135800, Gorai.004G217400, Gorai.003G156000, Gorai.001G042000, Gorai.005G009300, Gorai.005G255900, Gorai.001G123400, Gorai.005G078100, Gorai.009G239500, Gorai.005G220500, Gorai.009G106500, Gorai.001G130000, Gorai.008G141100, Gorai.001G091100, Gorai.004G291500, Gorai.007G130200, Gorai.004G083100, Gorai.010G017100, Gorai.004G276100, Gorai.001G127000, Gorai.005G211500,
Gorai.008G011400, Gorai.009G037300, Gorai.002G039000, Gorai.001G133500, Gorai.013G183100, Gorai.012G174700, Gorai.010G012500, Gorai.005G185200, Gorai.011G152900, Gorai.004G279900, Gorai.003G141700, Gorai.009G148200, Gorai.010G139800, Gorai.009G210500, Gorai.008G178200, Gorai.009G093600, Gorai.006G262500, Gorai.005G226300, Gorai.004G129300, Gorai.009G383300, Gorai.006G094900, Gorai.007G236200, Gorai.008G006400, Gorai.002G111200, Gorai.008G242000,
Gorai.007G003100, Gorai.008G188700, Gorai.006G185500, Gorai.009G382600, Gorai.004G233400, Gorai.001G152700, Gorai.010G148400, Gorai.005G241200, Gorai.003G179400, Gorai.007G198100, Gorai.003G172200, Gorai.004G276600, Gorai.009G075100, Gorai.004G167700, Gorai.N001200, Gorai.011G088900, Gorai.006G172100, Gorai.008G139500, Gorai.011G132600, Gorai.006G076700, Gorai.001G166600, Gorai.011G252000, Gorai.011G029600, Gorai.004G144600, Gorai.004G192500,
Gorai.010G174600, Gorai.007G144300, Gorai.013G136500, Gorai.005G185500
